Pathway: Arginine biosynthesis - Treponema socranskii subsp. buccale
KEGG pathway tsk00220
Organism: Treponema socranskii subsp. buccale (Prokaryotes > Bacteria > Spirochaetota > Treponema)
The steps and any description are KEGG's general ones. This genome's genes are matched to them by orthology.
Class: Metabolism > Amino acid metabolism

Ornithine biosynthesis, glutamate => ornithine (module M00028, complete in this genome)
1) L-Glutamate => N-Acetyl-L-glutamate. Acetyl-CoA + L-Glutamate <=> CoA + N-Acetyl-L-glutamate (R00259, EC 2.3.1.1). Catalysed by glutamate N-acetyltransferase / amino-acid N-acetyltransferase: argJ (HRI97_00870).
2) N-Acetyl-L-glutamate => N-Acetyl-L-glutamate 5-phosphate. ATP + N-Acetyl-L-glutamate <=> ADP + N-Acetyl-L-glutamate 5-phosphate (R02649, EC 2.7.2.8). Catalysed by acetylglutamate kinase: argB (HRI97_00875).
3) N-Acetyl-L-glutamate 5-phosphate => N-Acetyl-L-glutamate 5-semialdehyde. N-Acetyl-L-glutamate 5-semialdehyde + Orthophosphate + NADP+ <=> N-Acetyl-L-glutamate 5-phosphate + NADPH + H+ (R03443, EC 1.2.1.38). Catalysed by N-acetyl-gamma-glutamyl-phosphate reductase: argC (HRI97_00695).
4) N-Acetyl-L-glutamate 5-semialdehyde => N-Acetylornithine. N-Acetylornithine + 2-Oxoglutarate <=> N-Acetyl-L-glutamate 5-semialdehyde + L-Glutamate (R02283, EC 2.6.1.11). Catalysed by acetylornithine/N-succinyldiaminopimelate aminotransferase: HRI97_00880.
5) N-Acetylornithine <=> L-Ornithine. N-Acetylornithine + L-Glutamate <=> L-Ornithine + N-Acetyl-L-glutamate (R02282, EC 2.3.1.35). Catalysed by glutamate N-acetyltransferase / amino-acid N-acetyltransferase: argJ.

Arginine biosynthesis, ornithine => arginine (module M00844, complete in this genome)
1) Carbamoyl phosphate + L-Ornithine => L-Citrulline. Carbamoyl phosphate + L-Ornithine <=> Orthophosphate + L-Citrulline (R01398, EC 2.1.3.3). Catalysed by ornithine carbamoyltransferase: argF (HRI97_05150).
2) L-Citrulline + L-Aspartate => N-(L-Arginino)succinate. ATP + L-Citrulline + L-Aspartate <=> AMP + Diphosphate + N-(L-Arginino)succinate (R01954, EC 6.3.4.5). Catalysed by argininosuccinate synthase: HRI97_03235.
3) N-(L-Arginino)succinate => L-Arginine + Fumarate. N-(L-Arginino)succinate <=> Fumarate + L-Arginine (R01086, EC 4.3.2.1). Catalysed by argininosuccinate lyase: argH (HRI97_08340).

Ornithine-ammonia cycle (module M00978, partly present)
1) Ammonia => L-Glutamine. ATP + L-Glutamate + Ammonia <=> ADP + Orthophosphate + L-Glutamine (R00253, EC 6.3.1.2). Catalysed by glutamine synthetase: HRI97_00780.
2) L-Glutamine => Carbamoyl phosphate. 2 ATP + L-Glutamine + HCO3- + H2O <=> 2 ADP + Orthophosphate + L-Glutamate + Carbamoyl phosphate (R00575, EC 6.3.5.5). Catalysed by carbamoyl-phosphate synthase large subunit: carB (HRI97_11150).
3) Carbamoyl phosphate => L-Citrulline. Reaction R01398 (argF), as in step 1 of module M00844.
4) L-Citrulline => N-(L-Arginino)succinate. Reaction R01954 (HRI97_03235), as in step 2 of module M00844.
5) N-(L-Arginino)succinate => L-Arginine. Reaction R01086 (argH), as in step 3 of module M00844.
6) L-Arginine => CO2 + Ammonia. Reaction R13308. No gene is listed for this step.

Further reactions
  L-Arginine => L-Ornithine + Urea. L-Arginine + H2O <=> L-Ornithine + Urea (R00551, EC 3.5.3.1). Catalysed by arginase: rocF (HRI97_12345).
  L-Glutamate <=> Ammonia. L-Glutamate + NADP+ + H2O <=> 2-Oxoglutarate + Ammonia + NADPH + H+ (R00248, EC 1.4.1.4). Catalysed by glutamate dehydrogenase (NADP+): gdhA (HRI97_01335).
  L-Glutamine => Ammonia. L-Glutamine + H2O <=> L-Glutamate + Ammonia (R00256, EC 6.3.5.5). Catalysed by carbamoyl-phosphate synthase large subunit: carB.
  2-Oxoglutarate => L-Glutamate. L-Aspartate + 2-Oxoglutarate <=> Oxaloacetate + L-Glutamate (R00355, EC 2.6.1.1). Catalysed by aspartate aminotransferase: HRI97_05740.

Modules complete in this genome
  Ornithine biosynthesis, glutamate => ornithine (M00028)
  Arginine biosynthesis, ornithine => arginine (M00844)
